L-tryptophan biosynthesis in Thalassiosira oceanica

Class: Amino-acid biosynthesis. Proteins placed by automatic annotation (unreviewed entries).

Sub-pathway: L-tryptophan from chorismate
Step 4 of 5: indole-3-glycerol-phosphate synthase (EC 4.1.1.48). Genes: THAOC_33249 (K0R5H8), THAOC_22879 (K0RVX4), THAOC_19796 (K0S3T1), THAOC_02307 (K0TM75)
  1-(2-carboxyphenylamino)-1-deoxy-D-ribulose 5-phosphate + H(+) = (1S,2R)-1-C-(indol-3-yl)glycerol 3-phosphate + CO2 + H2O [RHEA:23476]
Step 4 of 5: indole-3-glycerol-phosphate synthase (EC 4.1.1.48); phosphoribosylanthranilate isomerase (EC 5.3.1.24). Genes: THAOC_28666 (K0REG0)
  1-(2-carboxyphenylamino)-1-deoxy-D-ribulose 5-phosphate + H(+) = (1S,2R)-1-C-(indol-3-yl)glycerol 3-phosphate + CO2 + H2O [RHEA:23476]
  N-(5-phospho-beta-D-ribosyl)anthranilate = 1-(2-carboxyphenylamino)-1-deoxy-D-ribulose 5-phosphate [RHEA:21540]
Step 5 of 5: tryptophan synthase (EC 4.2.1.20). Genes: THAOC_13079 (K0T6F4)
  (1S,2R)-1-C-(indol-3-yl)glycerol 3-phosphate + L-serine = D-glyceraldehyde 3-phosphate + L-tryptophan + H2O [RHEA:10532]
